A KEGG organism pathway
Organism: Pseudomonas monsensis (Prokaryotes > Bacteria > other Gammaproteobacteria > Pseudomonas)
Projected from a reference pathway through KEGG orthologs, so not all of it need apply to this organism.

Genes:
- mfd (HV782_019765): transcription-repair coupling factor [K03723; EC 5.6.2.4]
- HV782_013295: excinuclease ABC subunit UvrA [K03701]
- uvrA (HV782_026065): excinuclease ABC subunit UvrA [K03701]
- uvrB (HV782_010610): excinuclease ABC subunit UvrB [K03702]
- uvrC (HV782_013585): excinuclease ABC subunit UvrC [K03703]
- uvrD (HV782_000700): DNA helicase II [K03657; EC 5.6.2.4]
- polA (HV782_001310): DNA polymerase I [K02335; EC 2.7.7.7]
- ligA (HV782_010195): NAD-dependent DNA ligase LigA [K01972; EC 6.5.1.2]
- ligB (HV782_027180): NAD-dependent DNA ligase LigB [K01972; EC 6.5.1.2]
- HV782_014895: ATP-dependent DNA helicase [K10844; EC 5.6.2.3]

Name of this pathway: Nucleotide excision repair - Pseudomonas monsensis
KEGG pathway pmoe03420
Class: Genetic Information Processing > Replication and repair

Nucleotide excision repair (NER) is a mechanism to recognize and repair bulky DNA damage caused by compounds, environmental carcinogens, and exposure to UV-light. In humans hereditary defects in the NER pathway are linked to at least three diseases: xeroderma pigmentosum (XP), Cockayne syndrome (CS), and trichothiodystrophy (TTD). The repair of damaged DNA involves at least 30 polypeptides within two different sub-pathways of NER known as transcription-coupled repair (TCR-NER) and global genome repair (GGR-NER). TCR refers to the expedited repair of lesions located in the actively transcribed strand of genes by RNA polymerase II (RNAP II). In GGR-NER the first step of damage recognition involves XPC-hHR23B complex together with XPE complex (in prokaryotes, uvrAB complex). The following steps of GGR-NER and TCR-NER are similar.
